Protein glycosylation in Streptomyces violaceus subsp. violarus

Class: Protein modification. Proteins placed by automatic annotation (unreviewed entries).

Other members. Genes: FHS41_006789 (A0A7W4ZXD4)
